# One carbon pool by folate - Pseudocoprococcus catus
KEGG pathway cct00670
Organism: Pseudocoprococcus catus (Prokaryotes > Bacteria > Clostridia > Pseudocoprococcus)
Projected from a reference pathway through KEGG orthologs, so not all of it need apply to this organism.
Class: Metabolism > Metabolism of cofactors and vitamins

C1-unit interconversion, prokaryotes (module M00140, complete in this genome)
Step 1: Tetrahydrofolate <=> 5,10-Methylenetetrahydrofolate. 5,10-Methylenetetrahydrofolate + Glycine + H2O <=> Tetrahydrofolate + L-Serine (R00945, EC 2.1.2.1). Catalysed by glycine hydroxymethyltransferase: CC1_33820.
Step 2: 5,10-Methylenetetrahydrofolate <=> 5,10-Methenyltetrahydrofolate. 5,10-Methylenetetrahydrofolate + NADP+ <=> 5,10-Methenyltetrahydrofolate + NADPH (R01220, EC 1.5.1.5). Catalysed by methylenetetrahydrofolate dehydrogenase (NADP+) / methenyltetrahydrofolate cyclohydrolase: CC1_19980.
Step 3: 5,10-Methenyltetrahydrofolate <=> 10-Formyltetrahydrofolate. 5,10-Methenyltetrahydrofolate + H2O <=> 10-Formyltetrahydrofolate + H+ (R01655, EC 3.5.4.9). Catalysed by methylenetetrahydrofolate dehydrogenase (NADP+) / methenyltetrahydrofolate cyclohydrolase: CC1_19980.
Step 4: 10-Formyltetrahydrofolate <=> Tetrahydrofolate. Tetrahydrofolate + Formate + ATP <=> ADP + Orthophosphate + 10-Formyltetrahydrofolate (R00943, EC 6.3.4.3). Catalysed by formate--tetrahydrofolate ligase: CC1_19990.

Further reactions
  L-Methionine => S-Adenosyl-L-methionine. Orthophosphate + Diphosphate + S-Adenosyl-L-methionine <=> ATP + L-Methionine + H2O (R00177, EC 2.5.1.6). Catalysed by S-adenosylmethionine synthetase: CC1_08830.
  5-Methyltetrahydrofolate <=> Tetrahydrofolate. 5-Methyltetrahydrofolate + L-Homocysteine <=> Tetrahydrofolate + L-Methionine (R00946, EC 2.1.1.13). Catalysed by 5-methyltetrahydrofolate--homocysteine methyltransferase: CC1_34090; methionine synthase / methylenetetrahydrofolate reductase (NADH): CC1_34080.
  5,10-Methylenetetrahydrofolate <=> Dihydrofolate. dUMP + 5,10-Methylenetetrahydrofolate <=> Dihydrofolate + dTMP (R02101, EC 2.1.1.45). Catalysed by thymidylate synthase: CC1_24960.
  Dihydrofolate <=> Tetrahydrofolate. Tetrahydrofolate + NAD+ <=> Dihydrofolate + NADH + H+ (R00936, EC 1.5.1.3). Catalysed by dihydrofolate reductase: CC1_24950.
  Dihydrofolate <=> Tetrahydrofolate. Tetrahydrofolate + NADP+ <=> Dihydrofolate + NADPH + H+ (R00939, EC 1.5.1.3). Catalysed by dihydrofolate reductase: CC1_24950.
  5,10-Methylenetetrahydrofolate <=> Tetrahydrofolate. 5,10-Methylenetetrahydrofolate + dUMP + NADPH + H+ <=> Tetrahydrofolate + dTMP + NADP+ (R06613, EC 2.1.1.148). Catalysed by thymidylate synthase (FAD): CC1_26290.
  5,10-Methylenetetrahydrofolate => 5-Methyltetrahydrofolate. 5-Methyltetrahydrofolate + NAD+ <=> 5,10-Methylenetetrahydrofolate + NADH + H+ (R07168, EC 1.5.1.54). Catalysed by methionine synthase / methylenetetrahydrofolate reductase (NADH): CC1_34080.
  Folinic acid => 5,10-Methenyltetrahydrofolate. ATP + Folinic acid + H+ <=> ADP + Orthophosphate + 5,10-Methenyltetrahydrofolate (R02301, EC 6.3.3.2). Catalysed by 5-formyltetrahydrofolate cyclo-ligase: CC1_17890.
  5,10-Methenyltetrahydrofolate => Tetrahydrofolate. 5'-Phosphoribosylglycinamide + 5,10-Methenyltetrahydrofolate + H2O <=> 5'-Phosphoribosyl-N-formylglycinamide + Tetrahydrofolate (R04326, EC 2.1.2.2). Catalysed by phosphoribosylglycinamide formyltransferase 1: CC1_29320.
  10-Formyltetrahydrofolate <=> Tetrahydrofolate. 10-Formyltetrahydrofolate + 5'-Phosphoribosylglycinamide <=> Tetrahydrofolate + 5'-Phosphoribosyl-N-formylglycinamide (R04325, EC 2.1.2.2). Catalysed by phosphoribosylglycinamide formyltransferase 1: CC1_29320.
  10-Formyltetrahydrofolate <=> Tetrahydrofolate. 10-Formyltetrahydrofolate + 1-(5'-Phosphoribosyl)-5-amino-4-imidazolecarboxamide <=> Tetrahydrofolate + 1-(5'-Phosphoribosyl)-5-formamido-4-imidazolecarboxamide (R04560, EC 2.1.2.3). Catalysed by phosphoribosylaminoimidazolecarboxamide formyltransferase / IMP cyclohydrolase: CC1_15770.
  Folate => Tetrahydrofolate. Tetrahydrofolate + 2 NAD+ <=> Folate + 2 NADH + 2 H+ (R00937, EC 1.5.1.3). Catalysed by dihydrofolate reductase: CC1_24950.
  Folate => Tetrahydrofolate. Tetrahydrofolate + 2 NADP+ <=> Folate + 2 NADPH + 2 H+ (R00940, EC 1.5.1.3). Catalysed by dihydrofolate reductase: CC1_24950.
  Folate <=> Dihydrofolate. Dihydrofolate + NAD+ <=> Folate + NADH + H+ (R02235, EC 1.5.1.3). Catalysed by dihydrofolate reductase: CC1_24950.
  Folate <=> Dihydrofolate. Dihydrofolate + NADP+ <=> Folate + NADPH + H+ (R02236, EC 1.5.1.3). Catalysed by dihydrofolate reductase: CC1_24950.

Modules complete in this genome
  C1-unit interconversion, prokaryotes (M00140)
